Fatty acid degradation - Vagococcus coleopterorum
KEGG pathway vah00071
Organism: Vagococcus coleopterorum (Prokaryotes > Bacteria > Bacilli > Vagococcus)
Derived from the reference map by orthology, which does not show that the pathway is active here.
Only part of this genome's gene assignments is listed here.
Class: Metabolism > Lipid metabolism

[Reactions]
  3-Oxohexanoyl-CoA <=> Butanoyl-CoA + Acetyl-CoA. Acetyl-CoA + Butanoyl-CoA <=> CoA + 3-Oxohexanoyl-CoA (R01177, EC 2.3.1.9). Catalysed by acetyl-CoA C-acetyltransferase: G7081_00910.
  Acetoacetyl-CoA <=> Acetyl-CoA. 2 Acetyl-CoA <=> CoA + Acetoacetyl-CoA (R00238, EC 2.3.1.9). Catalysed by acetyl-CoA C-acetyltransferase: G7081_00910.
  Primary alcohol <=> Aldehyde. Primary alcohol + NAD+ <=> Aldehyde + NADH + H+ (R00623, EC 1.1.1.1). Catalysed by acetaldehyde dehydrogenase / alcohol dehydrogenase: adhE (G7081_01665); alcohol dehydrogenase, propanol-preferring: adhP (G7081_05300).
  Aldehyde <=> Fatty acid. Aldehyde + NAD+ + H2O <=> Fatty acid + NADH + H+ (R00631, EC 1.2.1.3). Catalysed by aldehyde dehydrogenase (NAD+): G7081_02965.
